Adenosylcobalamin biosynthesis in Paraburkholderia lacunae

Class: Cofactor biosynthesis. Proteins placed by automatic annotation (unreviewed entries).

Sub-pathway: cob(II)yrinate a,c-diamide from precorrin-2 (aerobic route)
Step 1 of 10: precorrin-2 C(20)-methyltransferase (EC 2.1.1.130). Genes: DLM46_07260 (A0A370NCK1)
  precorrin-2 + S-adenosyl-L-methionine = precorrin-3A + S-adenosyl-L-homocysteine + H(+) [RHEA:16841]

Sub-pathway: cob(II)yrinate a,c-diamide from sirohydrochlorin (anaerobic route)
Step 6 of 10: cobalt-precorrin-5B (C(1))-methyltransferase (EC 2.1.1.195). Genes: cbiD (DLM46_07240, A0A370NCL0)
  Co-precorrin-5B + S-adenosyl-L-methionine = Co-precorrin-6A + S-adenosyl-L-homocysteine [RHEA:26285]
Step 10 of 10: cobyrinate a,c-diamide synthase (glutamine-hydrolyzing) (EC 6.3.5.11). Genes: cbiA (DLM46_25675, A0A370N2J1)
  cob(II)yrinate + 2 L-glutamine + 2 ATP + 2 H2O = cob(II)yrinate a,c diamide + 2 L-glutamate + 2 ADP + 2 phosphate + 2 H(+) [RHEA:26289]

Sub-pathway: adenosylcobalamin from cob(II)yrinate a,c-diamide
Step 2 of 7: corrinoid adenosyltransferase (EC 2.5.1.17). Genes: cobO (DLM46_25670, A0A370N2M5)
  2 cob(II)yrinate a,c diamide + reduced [electron-transfer flavoprotein] + 2 ATP = 2 adenosylcob(III)yrinate a,c-diamide + 2 triphosphate + oxidized [electron-transfer flavoprotein] + 3 H(+) [RHEA:11528]
  2 cob(II)alamin + reduced [electron-transfer flavoprotein] + 2 ATP = 2 adenosylcob(III)alamin + 2 triphosphate + oxidized [electron-transfer flavoprotein] + 3 H(+) [RHEA:28671]
Step 5 of 7: adenosylcobinamide-phosphate guanylyltransferase (EC 2.7.7.62); adenosylcobinamide kinase (EC 2.7.1.156). Genes: DLM46_28655 (A0A370N1H2)
  adenosylcob(III)inamide phosphate + GTP + H(+) = adenosylcob(III)inamide-GDP + diphosphate [RHEA:22712]
  adenosylcob(III)inamide + GTP = adenosylcob(III)inamide phosphate + GDP + H(+) [RHEA:15765]
  adenosylcob(III)inamide + ATP = adenosylcob(III)inamide phosphate + ADP + H(+) [RHEA:15769]
Step 7 of 7: adenosylcobinamide-GDP ribazoletransferase (EC 2.7.8.26). Genes: cobS (DLM46_28630, A0A370N1E8)
  alpha-ribazole + adenosylcob(III)inamide-GDP = adenosylcob(III)alamin + GMP + H(+) [RHEA:16049]
  alpha-ribazole 5'-phosphate + adenosylcob(III)inamide-GDP = adenosylcob(III)alamin 5'-phosphate + GMP + H(+) [RHEA:23560]

Not placed at a step:
Member: threonine-phosphate decarboxylase (EC 4.1.1.81). Genes: DLM46_28645 (A0A370N1I5)
  O-phospho-L-threonine + H(+) = (R)-1-aminopropan-2-yl phosphate + CO2 [RHEA:11492]
Other members. Genes: cobD (DLM46_28650, A0A370N1E2), cobQ (DLM46_28660, A0A370N1S5), cobD (DLM46_17870, A0A370N6F5), cobM (DLM46_07230, A0A370NCI6), cobJ (DLM46_07265, A0A370NCJ2), DLM46_07235 (A0A370NCJ5), DLM46_07255 (A0A370NCM1)
